NAD(+) biosynthesis in Alkalicoccus saliphilus

Class: Cofactor biosynthesis. Proteins placed by automatic annotation (unreviewed entries).

Sub-pathway: nicotinate D-ribonucleotide from nicotinate
Step 1 of 1: nicotinate phosphoribosyltransferase (EC 6.3.4.21). Genes: C6Y45_08820 (A0A2T4U651)
  5-phospho-alpha-D-ribose 1-diphosphate + nicotinate + ATP + H2O = nicotinate beta-D-ribonucleotide + ADP + phosphate + diphosphate [RHEA:36163]
Step 1 of 1: nicotinate phosphoribosyltransferase (EC 6.3.4.21); nicotinate-nucleotide diphosphorylase (carboxylating) (EC 2.4.2.19). Genes: C6Y45_03985 (A0A2T4U8S9)
  5-phospho-alpha-D-ribose 1-diphosphate + nicotinate + ATP + H2O = nicotinate beta-D-ribonucleotide + ADP + phosphate + diphosphate [RHEA:36163]
  nicotinate beta-D-ribonucleotide + CO2 + diphosphate = quinolinate + 5-phospho-alpha-D-ribose 1-diphosphate + 2 H(+) [RHEA:12733]

Sub-pathway: deamido-NAD(+) from nicotinate D-ribonucleotide
Step 1 of 1: nicotinate-nucleotide adenylyltransferase (EC 2.7.7.18). Genes: nadD (C6Y45_01300, A0A2T4UAZ8)
  nicotinate beta-D-ribonucleotide + ATP + H(+) = deamido-NAD(+) + diphosphate [RHEA:22860]

Sub-pathway: NAD(+) from deamido-NAD(+) (ammonia route)
Step 1 of 1: NAD(+) synthase (EC 6.3.1.5). Genes: nadE (C6Y45_05460, A0A2T4U7W8)
  deamido-NAD(+) + NH4(+) + ATP = AMP + diphosphate + NAD(+) + H(+) [RHEA:21188]

Sub-pathway: quinolinate from L-kynurenine
Step 2 of 3: kynureninase (EC 3.7.1.3). Genes: kynU (C6Y45_11955, A0A2T4U4N3)
  3-hydroxy-L-kynurenine + H2O = 3-hydroxyanthranilate + L-alanine + H(+) [RHEA:25143]
  L-kynurenine + H2O = anthranilate + L-alanine + H(+) [RHEA:16813]
